Corynebacterium gottingense DSM 108986
======================================

Carbohydrate-active enzymes of this genome, by CAZy family (locus or protein name [GenBank protein]).
Taxonomy ID: 2041036
Lineage: cellular organisms; Bacteria; Bacillati; Actinomycetota; Actinomycetes; Mycobacteriales; Corynebacteriaceae; Corynebacterium
Glycoside Hydrolases (GH) in 19 proteins; GlycosylTransferases (GT) in 31 proteins; Carbohydrate Esterases (CE) in 4 proteins; Carbohydrate-Binding Modules (CBM) in 3 proteins

GH3
  CGOTT_10675 (YbbD) [WJZ14031.1]
GH13
  CGOTT_07690 (TreY) [WJZ13457.1]
  CGOTT_00295 (NplT) [WJZ12034.1]
  CGOTT_08945 (TreS) [WJZ13703.1]
  CGOTT_04950 (GlgE) [WJZ12933.1]
GH25
  CGOTT_08160 (Acm2) [WJZ13551.1]
  CGOTT_04975 (Acm1) [WJZ12938.1]
GH32
  CGOTT_01805 (ScrB) [WJZ12323.1]
  CGOTT_04455 [WJZ12835.1]
GH76
  CGOTT_10380 [WJZ13973.1]
GH77
  CGOTT_08900 (MalQ) [WJZ13694.1]
GH183
  CGOTT_04280 [WJZ12801.1]
GHnc
  CGOTT_03320 (RpfA) [WJZ12614.1]
  CGOTT_08690 [WJZ13652.1]
  CGOTT_03415 [WJZ12633.1]
  CGOTT_03720 (Rpf2) [WJZ12691.1]
GT2
  CGOTT_08575 (KfoC) [WJZ13629.1]
  CGOTT_08590 (EpsH) [WJZ13632.1]
  CGOTT_01115 (WbbD) [WJZ12189.1]
  CGOTT_00505 (Glft1) [WJZ12076.1]
  CGOTT_05875 [WJZ13106.1]
  CGOTT_10830 (Glft2) [WJZ14062.1]
  CGOTT_01110 [WJZ12188.1]
  CGOTT_02780 (WbbL) [WJZ12512.1]
GT4
  CGOTT_06575 (PimA) [WJZ13245.1]
  CGOTT_08640 [WJZ13642.1]
  CGOTT_01245 (MshA) [WJZ12215.1]
  CGOTT_07965 (PimB) [WJZ13512.1]
  CGOTT_01505 (Mgta1) [WJZ12267.1]
  CGOTT_10720 (KanE) [WJZ14040.1]
  CGOTT_04460 (GlgA) [WJZ12836.1]
  CGOTT_03810 (Mgta2) [WJZ12709.1]
  CGOTT_08565 [WJZ13627.1]
  CGOTT_08635 [WJZ13641.1]
GT20
  CGOTT_09925 (OtsA) [WJZ13882.1]
GT28
  CGOTT_07855 (MurG) [WJZ13490.1]
GT35
  CGOTT_07570 (MalP) [WJZ13433.1]
GT39
  CGOTT_03680 (PmT) [WJZ12683.1]
GT51
  CGOTT_00845 (Pona1) [WJZ12136.1]
  CGOTT_11270 (Pona2) [WJZ14147.1]
GT53
  CGOTT_00445 (EmbC) [WJZ12064.1]
GT81
  CGOTT_04435 (GpgS) [WJZ12831.1]
GT85
  CGOTT_00450 (AftA) [WJZ12065.1]
GT89
  CGOTT_10815 [WJZ14059.1]
GT119
  CGOTT_07860 (Ftsw2) [WJZ13491.1]
  CGOTT_00165 (Ftsw1) [WJZ12009.1]
GTnc
  CGOTT_08630 (YkvP) [WJZ13640.1]
CE1
  CGOTT_10810 (FbpC) [WJZ14058.1]
  CGOTT_10805 (Fbpa2) [WJZ14057.1]
CE14
  CGOTT_04375 (MshB) [WJZ12819.1]
  CGOTT_04035 (McA) [WJZ12752.1]
CBM48+GH13
  CGOTT_07675 (GlgX) [WJZ13454.1]
  CGOTT_04945 (GlgB) [WJZ12932.1]
  CGOTT_07715 (TreZ) [WJZ13462.1]